Pathway: Sulfur metabolism - Microbacterium schleiferi
KEGG pathway msf00920
Organism: Microbacterium schleiferi (Prokaryotes > Bacteria > Actinomycetota > Microbacterium)
Projected from a reference pathway through KEGG orthologs, so not all of it need apply to this organism.
Class: Metabolism > Energy metabolism

Cysteine biosynthesis, serine => cysteine (module M00021, complete in this genome)
1. L-Serine => O-Acetyl-L-serine. L-Serine + Acetyl-CoA <=> O-Acetyl-L-serine + CoA (R00586, EC 2.3.1.30). Catalysed by serine O-acetyltransferase: cysE (IT882_04480).
2. O-Acetyl-L-serine + Hydrogen sulfide => L-Cysteine. O-Acetyl-L-serine + Hydrogen sulfide <=> L-Cysteine + Acetate (R00897, EC 2.5.1.47). Catalysed by cysteine synthase: cysK (IT882_04485).

Further reactions
3-(Methylthio)propanoyl-CoA => 3-(Methylthio)acryloyl-CoA. 3-(Methylthio)propanoyl-CoA + Acceptor <=> 3-(Methylthio)acryloyl-CoA + Reduced acceptor (R11130, EC 1.3.99.41). Catalysed by 3-(methylsulfanyl)propanoyl-CoA dehydrogenase: IT882_12780.
S,S-Dimethyl-beta-propiothetin <=> Dimethyl sulfide + Acrylic acid (R02574, EC 4.4.1.3). Catalysed by dimethylpropiothetin dethiomethylase: IT882_08440.
Thiosulfate => Sulfite. Thiosulfate + Cyanide ion <=> Sulfite + Thiocyanate (R01931, EC 2.8.1.1). Catalysed by thiosulfate/3-mercaptopyruvate sulfurtransferase: IT882_09890.
L-Homoserine => O-Succinyl-L-homoserine. Succinyl-CoA + L-Homoserine <=> CoA + O-Succinyl-L-homoserine (R01777, EC 2.3.1.46). Catalysed by homoserine O-acetyltransferase/O-succinyltransferase: IT882_04025.
Alkanesulfonate => Sulfite. Alkanesulfonate + Reduced FMN + Oxygen <=> Aldehyde + FMN + Sulfite + H2O (R07210, EC 1.14.14.5). Catalysed by FMN reductase: IT882_14005.
Methanesulfonic acid => Sulfite. Methanesulfonic acid + Reduced FMN + Oxygen <=> FMN + Sulfite + H2O + Formaldehyde (R10206, EC 1.14.14.34, 1.14.14.5). Catalysed by FMN reductase: IT882_14005.

Other genes on the map
IT882_11360: aliphatic sulfonate ABC transporter substrate-binding protein [K15553]
IT882_11365: ABC transporter permease [K15554]
IT882_11355: ABC transporter ATP-binding protein [K15555; EC 7.6.2.14]

Modules complete in this genome
Cysteine biosynthesis, serine => cysteine (M00021)
